L-arabinose degradation via L-ribulose in Maribellus luteus

Class: Carbohydrate degradation. Proteins placed by automatic annotation (unreviewed entries).

Sub-pathway: D-xylulose 5-phosphate from L-arabinose (bacterial route)
Step 1 of 3: L-arabinose isomerase (EC 5.3.1.4). Genes: araA (D1614_01225, A0A399T3Y5)
  beta-L-arabinopyranose = L-ribulose [RHEA:14821]
Step 2 of 3: ribulokinase (EC 2.7.1.16). Genes: araB (D1614_17630, A0A399SVD1)
  L-ribulose + ATP = L-ribulose 5-phosphate + ADP + H(+) [RHEA:22072]
  D-ribulose + ATP = D-ribulose 5-phosphate + ADP + H(+) [RHEA:17601]
